Urea degradation in Azospirillum ramasamyi

Class: Nitrogen metabolism. Proteins placed by automatic annotation (unreviewed entries).

Sub-pathway: CO(2) and NH(3) from urea (urease route)
Step 1 of 1: urease (EC 3.5.1.5). Genes: ureB (DM194_01195, A0A2U9S014), ureB (DM194_08230, A0A2U9S3R4), ureA (DM194_08235, A0A2U9S3T3), ureC (DM194_01190, A0A2U9S5Q6), ureC (DM194_08225, A0A2U9S5U3)
  urea + 2 H2O + H(+) = hydrogencarbonate + 2 NH4(+) [RHEA:20557]
